# Protein modification > targeting peptide maturation > endomembrane system > SPC endoplasmic signal peptidase complex > component SPCs2

Organism: Elaeis guineensis
Source: MapMan bin assignment (PLAZA 5.0)

Genes assigned to this bin (2):
- p5.00_sc00004_p0271
- p5.00_sc00100_p0027

Identifier: 18.11.1.1.3
Parent bin: Protein modification > targeting peptide maturation > endomembrane system > SPC endoplasmic signal peptidase complex
